# Vesicle trafficking > Golgi-ER retrograde trafficking > vesicle tethering > COG tethering complex > component COG6

Organism: Chenopodium quinoa
Source: MapMan bin assignment (PLAZA 5.0)

Genes assigned to this bin (2):
- LOC110701890 (conserved oligomeric Golgi complex subunit 6-like)
- AUR62015049

Identifier: 22.2.3.1.6
Parent bin: Vesicle trafficking > Golgi-ER retrograde trafficking > vesicle tethering > COG tethering complex
